A KEGG organism pathway
Organism: Streptococcus rubneri (Prokaryotes > Bacteria > Bacilli > Streptococcus)
Genes are placed on KEGG's reference pathway by orthology. The organism may not use every step.
Only part of this genome's gene assignments is listed here.

[Reaction sequence 1]
1. Pyruvate + Thiamin diphosphate => 2-(alpha-Hydroxyethyl)thiamine diphosphate. Pyruvate + Thiamin diphosphate <=> 2-(alpha-Hydroxyethyl)thiamine diphosphate + CO2 (R00014, EC 1.2.4.1). Catalysed by pyruvate dehydrogenase E1 component subunit alpha: LPB404_05570; pyruvate dehydrogenase E1 component subunit beta: LPB404_05575.
2. 2-(alpha-Hydroxyethyl)thiamine diphosphate + Enzyme N6-(lipoyl)lysine <=> [Dihydrolipoyllysine-residue acetyltransferase] S-acetyldihydrolipoyllysine + Thiamin diphosphate (R03270, EC 1.2.4.1). Catalysed by pyruvate dehydrogenase E1 component subunit alpha: LPB404_05570; pyruvate dehydrogenase E1 component subunit beta: LPB404_05575.
3. [Dihydrolipoyllysine-residue acetyltransferase] S-acetyldihydrolipoyllysine <=> Acetyl-CoA + Enzyme N6-(dihydrolipoyl)lysine. Acetyl-CoA + Enzyme N6-(dihydrolipoyl)lysine <=> CoA + [Dihydrolipoyllysine-residue acetyltransferase] S-acetyldihydrolipoyllysine (R02569, EC 2.3.1.12). Catalysed by pyruvate dehydrogenase E2 component (dihydrolipoyllysine-residue acetyltransferase): LPB404_05580.
  Alternative to steps 1-3: Pyruvate => Acetyl-CoA. Pyruvate + CoA + NAD+ <=> Acetyl-CoA + CO2 + NADH + H+ (R00209, EC 1.2.1.104). Catalysed by pyruvate dehydrogenase E1 component subunit alpha: LPB404_05570; pyruvate dehydrogenase E1 component subunit beta: LPB404_05575; dihydrolipoyl dehydrogenase: lpdA (LPB404_05585); pyruvate dehydrogenase E2 component (dihydrolipoyllysine-residue acetyltransferase): LPB404_05580.
4. Enzyme N6-(dihydrolipoyl)lysine <=> Enzyme N6-(lipoyl)lysine. Enzyme N6-(dihydrolipoyl)lysine + NAD+ <=> Enzyme N6-(lipoyl)lysine + NADH + H+ (R07618, EC 1.8.1.4). Catalysed by dihydrolipoyl dehydrogenase: lpdA.

[Reaction sequence 2]
1. Acetyl-CoA <=> Acetyl phosphate. Acetyl-CoA + Orthophosphate <=> CoA + Acetyl phosphate (R00230, EC 2.3.1.8). Catalysed by phosphate acetyltransferase: pta (LPB404_05445).
2. Acetyl phosphate <=> Acetate. ATP + Acetate <=> ADP + Acetyl phosphate (R00315, EC 2.7.2.1). Catalysed by acetate kinase: LPB404_01940.

[Further reactions]
  Phosphoenolpyruvate => Oxaloacetate. Orthophosphate + Oxaloacetate <=> H2O + Phosphoenolpyruvate + CO2 (R00345, EC 4.1.1.31). Catalysed by phosphoenolpyruvate carboxylase: ppc (LPB404_07215).
  Phosphoenolpyruvate => Pyruvate. ATP + Pyruvate <=> ADP + Phosphoenolpyruvate (R00200, EC 2.7.1.40). Catalysed by pyruvate kinase: pyk (LPB404_04475).
  Pyruvate => Acetyl phosphate. Pyruvate + Orthophosphate + Oxygen <=> Acetyl phosphate + Hydrogen peroxide + CO2 (R00207, EC 1.2.3.3). Catalysed by pyruvate oxidase: spxB (LPB404_08880).
  Acetyl phosphate => Acetate. Acetyl phosphate + H2O <=> Acetate + Orthophosphate (R00317, EC 3.6.1.7). Catalysed by acylphosphatase: LPB404_08260.
  Acetyl-CoA + Formate <=> Pyruvate. Acetyl-CoA + Formate <=> CoA + Pyruvate (R00212, EC 2.3.1.54). Catalysed by formate C-acetyltransferase: pflB (LPB404_09375).
  Acetyl-CoA => Malonyl-CoA. ATP + Acetyl-CoA + HCO3- <=> ADP + Orthophosphate + Malonyl-CoA (R00742, EC 6.4.1.2). Catalysed by acetyl-CoA carboxylase, biotin carboxylase subunit: LPB404_02865; acetyl-CoA carboxylase carboxyl transferase subunit alpha: LPB404_02875; acetyl-CoA carboxylase carboxyl transferase subunit beta: accD (LPB404_02870); acetyl-CoA carboxylase biotin carboxyl carrier protein: accB (LPB404_02855).
  Acetyl-CoA => alpha-Isopropylmalate. alpha-Isopropylmalate + CoA <=> Acetyl-CoA + 3-Methyl-2-oxobutanoic acid + H2O (R01213, EC 2.3.3.13). Catalysed by 2-isopropylmalate synthase: LPB404_05275.
  Phosphoenolpyruvate => Pyruvate. Nucleoside triphosphate + Pyruvate <=> NDP + Phosphoenolpyruvate (R02320, EC 2.7.1.40). Catalysed by pyruvate kinase: pyk.
  (S)-Lactate <=> Pyruvate. (S)-Lactate + NAD+ <=> Pyruvate + NADH + H+ (R00703, EC 1.1.1.27). Catalysed by L-lactate dehydrogenase: LPB404_05375.
  Acetaldehyde <=> Acetyl-CoA. Acetaldehyde + CoA + NAD+ <=> Acetyl-CoA + NADH + H+ (R00228, EC 1.2.1.10). Catalysed by acetaldehyde dehydrogenase / alcohol dehydrogenase: adhE (LPB404_01190).
  Ethanol <=> Acetaldehyde. Ethanol + NAD+ <=> Acetaldehyde + NADH + H+ (R00754, EC 1.1.1.1). Catalysed by acetaldehyde dehydrogenase / alcohol dehydrogenase: adhE; alcohol dehydrogenase, propanol-preferring: adhP (LPB404_02905).
  (R)-S-Lactoylglutathione => (R)-Lactate. (R)-S-Lactoylglutathione + H2O <=> Glutathione + (R)-Lactate (R01736, EC 3.1.2.6). Catalysed by hydroxyacylglutathione hydrolase: LPB404_07145.
  (R)-S-Lactoylglutathione <=> Methylglyoxal. (R)-S-Lactoylglutathione <=> Glutathione + Methylglyoxal (R02530, EC 4.4.1.5). Catalysed by lactoylglutathione lyase: LPB404_04620.

Name of this pathway: Pyruvate metabolism - Streptococcus rubneri
KEGG pathway srun00620
Class: Metabolism > Carbohydrate metabolism

[Modules complete in this genome]
  Phosphate acetyltransferase-acetate kinase pathway, acetyl-CoA => acetate (M00579)
  Pyruvate oxidation, pyruvate => acetyl-CoA (M00307)
